Amino acids and related molecules in Lysobacter daejeonensis GH1 9
Subsystem of EMBL GEMs Lysobacter daejeonensis GH1 9, a genome-scale metabolic model of Lysobacter daejeonensis GH1 9. It holds 7 reactions and 4 genes.
The model file names no subsystems; reactions are grouped by the subsystem or pathway that their identifiers have in BiGG, VMH, KEGG or MetaCyc, so a group may be only a fragment of its pathway.

1. Arginase, EC 3.5.3.1
   L-Arginine + H2O → Urea + L Ornithine  (cytosol)
   Genes: WP_036135781.1

2. Ornithine carbamoyltransferase, EC 2.1.3.3
   Carbamoyl phosphate + L Ornithine ⇌ L-Citrulline + H+ + Phosphate  (cytosol)
   Genes: WP_036136407.1

3. Dihydroxy acid dehydratase  2 3 dihydroxy 3 methylpentanoate
   (R)-2,3-Dihydroxy-3-methylpentanoate → H2O + R 2 Oxo 3 methylpentanoate  (cytosol)

4. Isoleucine dehydrogenase, EC 1.4.1.20, 1.4.1.9
   H2O + L-Isoleucine + NAD+ ⇌ H+ + NADH + Ammonium + R 2 Oxo 3 methylpentanoate  (cytosol)
   Genes: WP_036140263.1

5. Histidinol phosphate transaminase, EC 2.6.1.9
   L-Glutamate + 3-(Imidazol-4-yl)-2-oxopropyl phosphate → 2-Oxoglutarate + H+ + L-Histidinol phosphate  (cytosol)
   Genes: WP_036137426.1

6. Methylmalonate semialdehyde dehydrogenase  acylating
   CoA + NAD+ + S Methylmalonate semialdehyde → CO2 + NADH + Propanoyl-CoA  (cytosol)

7. 2 keto 4 methylthiobutyrate transamination
   L-Aspartate + 2-keto-4-methylthiobutyrate → L-Methionine + Oxaloacetate  (cytosol)

Genes: WP_036135781.1, WP_036137426.1, WP_036140263.1, WP_036136407.1